One subsystem of EMBL GEMs Pseudovibrio ascidiaceicola DSM 16392, a genome-scale metabolic model of Pseudovibrio ascidiaceicola DSM 16392: 6 reactions and 6 genes.
The model file names no subsystems; reactions are grouped by the subsystem or pathway that their identifiers have in BiGG, VMH, KEGG or MetaCyc, so a group may be only a fragment of its pathway.

1. 3  nucleotidase  3  AMP, EC 3.1.3.6
   H2O + 3'-AMP => Adenosine + Phosphate  (cytosol)
   Genes: WP_093520691.1

2. 3  nucleotidase  3  UMP, EC 3.1.3.6
   H2O + 3'-UMP => Phosphate + Uridine  (cytosol)
   Genes: WP_093520691.1

3. 3  nucleotidase  3  cMP, EC 3.1.3.6
   H2O + 3'-cmp => Cytidine + Phosphate  (cytosol)
   Genes: WP_093520691.1

4. 3  nucleotidase  guanosine 3  phosphate, EC 3.1.3.6
   H2O + 3'-GMP => Guanosine + Phosphate  (cytosol)
   Genes: WP_093520691.1

5. Phosphoribosylformylglycinamidine synthase, EC 6.3.5.3
   ATP + N2-Formyl-N1-(5-phospho-D-ribosyl)glycinamide + L-Glutamine + H2O => ADP + 2-(Formamido)-N1-(5-phospho-D-ribosyl)acetamidine + L-Glutamate + 2 H+ + Phosphate  (cytosol)
   Genes: WP_057462573.1 and WP_093521325.1 and WP_093521552.1

6. Uricase, EC 1.7.3.3
   2 H2O + O2 + Urate => Allantoin + CO2 + Hydrogen peroxide  (cytosol)
   Genes: WP_093521756.1 or WP_093521772.1

Genes: WP_093520691.1, WP_057462573.1, WP_093521325.1, WP_093521552.1, WP_093521756.1, WP_093521772.1

Subsystem: Nucleotides and nucleic acids